# Vesicle trafficking > post-Golgi trafficking > coat protein recruiting > ARF-GTPase guanyl-nucleotide exchange > ARF-GEF factor (GBF)

Organism: Vanilla planifolia
Source: MapMan bin assignment (PLAZA 5.0)

Genes assigned to this bin (1):
- HPP92_002719

Identifier: 22.3.2.2.1
Parent bin: Vesicle trafficking > post-Golgi trafficking > coat protein recruiting > ARF-GTPase guanyl-nucleotide exchange
